Organism: Quercus lobata
Source: MapMan bin assignment (PLAZA 5.0)

Genes assigned to this bin (1):
- LOC115977295 (autophagy-like protein)

MapMan bin: Protein homeostasis > autophagy > initiation complex > multifunctional scaffold component ATG11
Identifier: 19.3.1.3
Parent bin: Protein homeostasis > autophagy > initiation complex
